A KEGG organism pathway
Organism: Halobacterium litoreum (Prokaryotes > Archaea > Methanobacteriota > Halobacterium)
Derived from the reference map by orthology, which does not show that the pathway is active here.

Interactions and regulation (reference wiring, genes placed by orthology)
The complex of cheA + LT972_02680 [mcp] group (LT972_02680 [mcp], LT972_04890 [mcp], LT972_07600 [mcp], LT972_11025 [mcp]) + LT972_07530 [cheW]/LT972_07655 [cheW] activates cheY and cheB by phosphorylation.
cheB inhibits LT972_02680 [mcp] group by demethylation.
LT972_07565 [cheR] activates LT972_02680 [mcp] group by methylation.

Genes
LT972_02690: alkaline phosphatase
family: protein [K01113; EC 3.1.3.1]
[EC:3.1.3.1]
LT972_06120: alkaline phosphatase
LT972_06420: substrate-binding domain-containing protein [K02040]
LT972_10490: PstS family phosphate ABC transporter substrate-binding protein [K02040]
LT972_03345: COX15/CtaA family protein [K02259; EC 1.17.99.9]
LT972_09485: CoA ester lyase [K01644; EC 4.1.3.34]
LT972_03685: triphosphoribosyl-dephospho-CoA synthase [K05966; EC 2.4.2.52]
LT972_03575: P-II family nitrogen regulator [K04751]
glnA (LT972_01010): type I glutamate--ammonia ligase [K01915; EC 6.3.1.2]
LT972_04880: thiolase family protein [K00626; EC 2.3.1.9]
LT972_07730: thiolase family protein [K00626; EC 2.3.1.9]
LT972_08930: 3-ketoacyl-CoA thiolase [K00626; EC 2.3.1.9]
LT972_09240: thiolase domain-containing protein [K00626; EC 2.3.1.9]
LT972_07565: protein-glutamate O-methyltransferase CheR [K00575; EC 2.1.1.80]
LT972_02680: methyl-accepting chemotaxis protein [K03406]
LT972_04890: methyl-accepting chemotaxis protein [K03406]
LT972_07600: methyl-accepting chemotaxis protein [K03406]
LT972_11025: methyl-accepting chemotaxis protein [K03406]
LT972_07530: chemotaxis protein CheW [K03408]
LT972_07655: chemotaxis protein CheW [K03408]
cheA (LT972_07545): chemotaxis protein CheA [K03407; EC 2.7.13.3]
cheY (LT972_07535): chemotaxis protein CheY [K03413]
cheB (LT972_07540): protein-glutamate methylesterase CheB [K03412; EC 3.1.1.61, 3.5.1.44]
LT972_12155: TRAP transporter substrate-binding protein [K11688]
LT972_12150: TRAP transporter small permease [K11689]
LT972_12145: TRAP transporter large permease [K11690]
LT972_06725: cytochrome ubiquinol oxidase subunit I [K00425; EC 7.1.1.7]
LT972_06730: cytochrome d ubiquinol oxidase subunit II [K00426; EC 7.1.1.7]
wecB (LT972_08175): UDP-N-acetylglucosamine 2-epimerase (non-hydrolyzing) [K01791; EC 5.1.3.14]

The pathway described above: Two-component system - Halobacterium litoreum
KEGG pathway hlu02020
Class: Environmental Information Processing > Signal transduction
